polyisoprenoid biosynthesis

Organism: Malus domestica
Source: MdomesticaCyc enzyme list, placed on PMN pathways by enzyme name (computationally predicted pathway/genome database)

Identifier: PWYQT-4449
Pathway class: Cofactor, Carrier, and Vitamin Biosynthesis
Linked pathways: geranyl diphosphate -> geranyl diphosphate biosynthesis; all-trans-nonaprenyl diphosphate -> plastoquinol-9 biosynthesis I

Summary (from the reference record of this pathway):
General Information: Polyisoprenoid alcohols, such as polyisoprenols, are ubiquitous (even though they can be minor components) in membranes of most living organisms from bacteria, plants and mammals. They are hydrophobic linear polymers, consisting of up to twenty isoprene residues or a hundred carbon atoms (or many more in plants especially), linked head-to-tail, with a hydroxy group at one end (α-residue) and a hydrogen atom at the other (ω-end). In, polyprenols the α-residue has a double bond, which distinguishes them from the a dolichols (or dihydropolyprenols) where the double bond in the α-residue is hydroxylated. Polyisoprenoid alcohols are further differentiated by the geometrical configuration of the double bonds into three subgroups: (i) ω-di-trans-poly-cis-α, ω-tri-trans-poly-cis-α (rubber) (both subgroups are represented by the a cis,trans-polyisoprenyl diphosphate branch of this pathway), and ω-all-trans-α (an all-trans-polyisoprenyl diphosphate branch). For many years, it was assumed that polyprenols were only present in bacteria and plants, especially photosynthetic tissues, whereas dolichols were found in mammals or yeasts, but it is now known that dolichols can also occur at low levels in bacteria and plants and polyprenols in animal cells. Within a given species, components of one chain-length may predominate, but other homologues are usually present. The chain length of the main polyisoprenoid alcohols varies from 11 isoprene units in eubacteria, to 16 or 17 in Drosophila, 15 and 16 in yeasts, 19 in hamsters and 20 in pigs and humans. In plants, the range is from 8 to 22 units, but some species of plant have an additional class of polyprenols with up to 5000 units (rubbers [PMID 10803889]). In tissues, polyisoprenoid alcohols can be present in the free form, esterified with acetate or fatty acids, phosphorylated or monoglycosylated phosphorylated (various forms), depending on species and tissue. In Arabidopsis and many other higher plants, one of the most common trans-polyisoprenol is all-trans-nonaprenyl diphosphate, which contains nine isoprene units and is essential in the biosynthesis of plant quinones, such as ubiquinone-9 (UQ-9) and plastoquinone-9 (PQ-9) [PMID 12437513]. Plastoquinone and ubiquinone are known to be major prenylquinones in plants. Plastoquinone is essential for photosynthetic electron transfer in the chloroplast and ubiquinone is essential for respiratory electron transfer in the mitochondrion. Both quinones have the isoprenylated tail in the quinone structure moiety and the length of the prenyl side chain differs between species. Most plants possess nine or 10 units of the isoprenoid side chain of plastoquinone and ubiquinone: Arabidopsis contains PQ-9 and UQ-9. Two polyprenyl diphosphate synthases catalyzing this reaction have been identified in Arabidopsis (SPS1 and SPS2). SPS1 was shown to catalyze the formation of a range of polyprenyl diphosphate products when incubated in the presence of isopentenyl diphosphate and (2E,6E)-farnesyl diphosphate or geranylgeranyl diphosphate [PMID 15653808].

Reactions in order:
1. geranyl diphosphate + 3-methylbut-3-en-1-yl diphosphate => (2E,6E)-farnesyl diphosphate + diphosphate (EC 2.5.1.10; FPPSYN-RXN)
   enzyme: farnesyl diphosphate synthase, encoded by MD03G1034900, MD05G1362500, MD10G1340100, MD11G1036800, MD12G1092700
2. (2E,6E)-farnesyl diphosphate + 3-methylbut-3-en-1-yl diphosphate => 2-cis,6-trans,10-trans-geranylgeranyl diphosphate + diphosphate (EC 2.5.1; RXN0-5180)
   no enzyme is linked to this step in the database
3. a di-trans, poly-cis-polyisoprenyl diphosphate + 3-methylbut-3-en-1-yl diphosphate => diphosphate + a di-trans, poly-cis-polyisoprenyl diphosphate (EC 2.5.1; UPPSYN-RXN)
   no enzyme is linked to this step in the database
   follows step 1
4. an all-trans-polyisoprenyl diphosphate + 3-methylbut-3-en-1-yl diphosphate => an all-trans-polyisoprenyl diphosphate + diphosphate (EC 2.5.1; OPPSYN-RXN)
   no enzyme is linked to this step in the database
   follows step 1

Genes (5): MD03G1034900, MD05G1362500, MD10G1340100, MD11G1036800, MD12G1092700
